Aromatic amino acid biosynthesis in Leptospira interrogans serovar Lai 56601

Genome GCF_000092565.1 (Spirochaetota); 16 of 23 orthologous groups present.

- AroB, 3-dehydroquinate synthetase (COG0337; EC 4.2.3.4): LA_RS18095 (WP_000052388.1, 361 aa)
  7-phospho-2-dehydro-3-deoxy-D-arabino-heptonate = 3-dehydroquinate + phosphate
- AroD, 3-dehydroquinate dehydratase (COG0710; EC 4.2.1.10): LA_RS00205 (WP_001076103.1, 234 aa)
  3-dehydroquinate = 3-dehydroshikimate + H2O
- AroE, Shikimate 5-dehydrogenase (COG0169; EC 1.1.1.25): LA_RS02685 (WP_033107988.1, 290 aa)
  shikimate + NADP(+) = 3-dehydroshikimate + NADPH + H(+)
- AroK, Shikimate kinase (COG0703; EC 2.7.1.71): LA_RS18255 (WP_000739193.1, 179 aa)
  shikimate + ATP = 3-phosphoshikimate + ADP + H(+)
- AroA, 5-enolpyruvylshikimate-3-phosphate synthase (COG0128; EC 2.5.1.19): LA_RS05235 (WP_000612433.1, 440 aa)
  3-phosphoshikimate + phosphoenolpyruvate = 5-O-(1-carboxyvinyl)-3-phosphoshikimate + phosphate
- AroC, Chorismate synthase (COG0082; EC 4.2.3.5): LA_RS00720 (WP_001141234.1, 380 aa)
  5-O-(1-carboxyvinyl)-3-phosphoshikimate = chorismate + phosphate
- PheA, Chorismate mutase (COG1605; EC 5.4.99.5): LA_RS05225 (WP_001281293.1, 363 aa)
  chorismate = prephenate
- PheA2, Prephenate dehydratase (COG0077; EC 4.2.1.51): LA_RS05225 (WP_001281293.1, 363 aa)
  prephenate + H(+) = 3-phenylpyruvate + CO2 + H2O
- TyrA, Prephenate dehydrogenase (COG0287; EC 1.3.1.12): LA_RS05230 (WP_000763025.1, 305 aa)
  prephenate + NAD(+) = 3-(4-hydroxyphenyl)pyruvate + CO2 + NADH
- TrpE, Anthranilate/para-aminobenzoate synthases component I (COG0147): LA_RS00510 (WP_001217385.1, 591 aa), LA_RS14810 (WP_000449765.1, 473 aa)
- PabA, Anthranilate/para-aminobenzoate synthase component II (glutamine amidotransferase) (COG0512): LA_RS14815 (WP_000479265.1, 192 aa)
- TrpD, Anthranilate phosphoribosyltransferase glycosyltransferase domain (COG0547; EC 2.4.2.18): LA_RS04755 (WP_000433682.1, 336 aa)
  N-(5-phospho-beta-D-ribosyl)anthranilate + diphosphate = 5-phospho-alpha-D-ribose 1-diphosphate + anthranilate
- TrpF, Phosphoribosylanthranilate isomerase (COG0135; EC 5.3.1.24): LA_RS08930 (WP_001984951.1, 213 aa)
  N-(5-phospho-beta-D-ribosyl)anthranilate = 1-(2-carboxyphenylamino)-1-deoxy-D-ribulose 5-phosphate
- TrpC, Indole-3-glycerol phosphate synthase (COG0134; EC 4.1.1.48): LA_RS03545 (WP_000099241.1, 252 aa)
  1-(2-carboxyphenylamino)-1-deoxy-D-ribulose 5-phosphate + H(+) = (1S,2R)-1-C-(indol-3-yl)glycerol 3-phosphate + CO2 + H2O
- TrpA, Tryptophan synthase alpha chain (COG0159; EC 4.2.1.20): LA_RS13420 (WP_001084828.1, 264 aa)
  (1S,2R)-1-C-(indol-3-yl)glycerol 3-phosphate + L-serine = D-glyceraldehyde 3-phosphate + L-tryptophan + H2O
- TrpB, Tryptophan synthase beta chain (COG0133; EC 4.2.1.20): LA_RS13425 (WP_000514163.1, 397 aa)
  (1S,2R)-1-C-(indol-3-yl)glycerol 3-phosphate + L-serine = D-glyceraldehyde 3-phosphate + L-tryptophan + H2O
Not found in this genome: AroGA (COG2876), AroG1 (COG0722), AroG2 (COG3200), AroQ (COG0757), AroK2 (COG1685), AroH (COG4401), TrpB2 (COG1350)
